Regulon: Sopen03g001540 targets (part 1 of 2)
Species: Solanum pennellii
Database: PlantRegMap
Method: promoter scan with the factor's binding motif, no further support

Genes with the motif in their promoter (2394):
Sopen07g011010, Sopen12g020150, Sopen09g019570, Sopen00g006780, Sopen05g015590, Sopen04g001280, Sopen04g017000, Sopen12g018220, Sopen06g025940, Sopen04g034060, Sopen04g021550, Sopen07g032410, Sopen10g015130, Sopen03g027930, Sopen03g012950, Sopen01g043200, Sopen02g021340, Sopen00g013510, Sopen09g020620, Sopen02g016930, Sopen11g001340, Sopen00g001870, Sopen01g036970, Sopen00g001090, Sopen11g015230,
Sopen03g014050, Sopen09g001950, Sopen01g024160, Sopen08g001230, Sopen09g034570, Sopen04g032940, Sopen03g034360, Sopen11g011880, Sopen09g001600, Sopen04g028380, Sopen11g016760, Sopen04g022310, Sopen11g012600, Sopen10g030980, Sopen08g025060, Sopen11g005140, Sopen09g001370, Sopen12g032010, Sopen08g010040, Sopen04g024090, Sopen06g013210, Sopen08g022890, Sopen02g035370, Sopen05g016720, Sopen07g025190,
Sopen10g032630, Sopen07g010480, Sopen01g024630, Sopen12g026810, Sopen11g028860, Sopen12g034570, Sopen01g046990, Sopen11g029080, Sopen02g001010, Sopen06g032620, Sopen12g001740, Sopen11g027590, Sopen01g024020, Sopen10g015840, Sopen02g025260, Sopen06g020380, Sopen05g034600, Sopen03g007980, Sopen06g033910, Sopen09g024430, Sopen12g021020, Sopen06g017770, Sopen10g009610, Sopen08g020940, Sopen11g029580,
Sopen03g014870, Sopen03g025720, Sopen07g011160, Sopen09g021700, Sopen11g022660, Sopen02g016840, Sopen02g005190, Sopen10g008970, Sopen03g019760, Sopen02g010000, Sopen08g005840, Sopen07g032070, Sopen03g039800, Sopen08g002640, Sopen11g014230, Sopen08g006040, Sopen07g003740, Sopen09g005400, Sopen04g025460, Sopen03g027430, Sopen00g006020, Sopen07g005990, Sopen11g025760, Sopen12g016880, Sopen08g012110,
Sopen07g026180, Sopen12g014860, Sopen10g001890, Sopen09g020680, Sopen08g009100, Sopen06g003470, Sopen05g010120, Sopen10g027040, Sopen11g021200, Sopen04g003760, Sopen12g032530, Sopen09g030280, Sopen07g003820, Sopen09g036190, Sopen08g028980, Sopen01g016680, Sopen01g015940, Sopen08g017040, Sopen12g018690, Sopen06g010560, Sopen03g038770, Sopen04g009130, Sopen12g025430, Sopen12g009460, Sopen04g016530,
Sopen06g013590, Sopen05g007290, Sopen01g034590, Sopen07g014600, Sopen09g002930, Sopen06g032200, Sopen00g009490, Sopen12g007040, Sopen05g021970, Sopen08g022480, Sopen04g007940, Sopen04g001850, Sopen02g009050, Sopen08g004020, Sopen02g019140, Sopen02g026750, Sopen10g018550, Sopen04g015200, Sopen12g015400, Sopen00g012570, Sopen10g028970, Sopen04g016250, Sopen08g028970, Sopen07g013310, Sopen11g012860,
Sopen10g007460, Sopen11g023250, Sopen09g032990, Sopen07g013460, Sopen03g032970, Sopen05g004280, Sopen03g023670, Sopen00g001690, Sopen04g003080, Sopen06g022280, Sopen06g002270, Sopen04g019330, Sopen11g026140, Sopen12g022350, Sopen12g014220, Sopen09g009080, Sopen02g005420, Sopen03g019290, Sopen03g029510, Sopen02g005410, Sopen02g014810, Sopen04g025430, Sopen09g011040, Sopen07g011560, Sopen07g026980,
Sopen12g024340, Sopen01g010870, Sopen09g024750, Sopen02g038530, Sopen01g015180, Sopen09g029720, Sopen03g016640, Sopen02g013680, Sopen04g021100, Sopen05g029470, Sopen07g028970, Sopen01g039260, Sopen07g009450, Sopen09g009370, Sopen12g030510, Sopen01g019740, Sopen06g021720, Sopen05g005710, Sopen02g036030, Sopen03g029420, Sopen10g020660, Sopen03g034900, Sopen01g040540, Sopen04g008540, Sopen00g009940,
Sopen08g030890, Sopen01g042450, Sopen10g024940, Sopen09g010290, Sopen02g036820, Sopen01g051260, Sopen11g001990, Sopen01g046890, Sopen07g034740, Sopen07g014490, Sopen04g015820, Sopen05g007410, Sopen06g016970, Sopen06g001560, Sopen10g024670, Sopen08g020730, Sopen06g026430, Sopen11g010900, Sopen09g003300, Sopen12g021830, Sopen05g003450, Sopen06g033920, Sopen02g014050, Sopen00g002230, Sopen10g003050,
Sopen11g003490, Sopen00g002680, Sopen10g014680, Sopen07g012670, Sopen09g012660, Sopen11g023040, Sopen04g021710, Sopen04g030880, Sopen07g018320, Sopen07g019300, Sopen07g004810, Sopen03g041380, Sopen12g023530, Sopen10g032140, Sopen09g031960, Sopen06g009870, Sopen01g016310, Sopen07g001210, Sopen10g033800, Sopen09g027580, Sopen07g008450, Sopen06g013760, Sopen03g032790, Sopen09g003120, Sopen07g020570,
Sopen09g018010, Sopen03g015210, Sopen01g043630, Sopen11g019830, Sopen09g004440, Sopen06g010950, Sopen02g018250, Sopen04g018560, Sopen04g014500, Sopen00g001810, Sopen08g029200, Sopen00g007370, Sopen11g012870, Sopen04g021110, Sopen04g007720, Sopen01g008570, Sopen12g001540, Sopen04g025060, Sopen06g001160, Sopen07g013490, Sopen01g032620, Sopen01g024290, Sopen04g003180, Sopen00g001730, Sopen12g028440,
Sopen10g010100, Sopen02g004860, Sopen09g008550, Sopen12g018160, Sopen09g025710, Sopen09g027890, Sopen07g034350, Sopen04g021130, Sopen04g022150, Sopen02g030530, Sopen12g022410, Sopen12g034030, Sopen09g028010, Sopen06g017040, Sopen01g022480, Sopen00g010780, Sopen05g010310, Sopen12g024540, Sopen12g012360, Sopen11g002830, Sopen02g030900, Sopen10g004910, Sopen01g032560, Sopen06g025590, Sopen10g005180,
Sopen02g007530, Sopen07g004430, Sopen10g025270, Sopen08g018820, Sopen07g007940, Sopen02g034350, Sopen07g004470, Sopen02g004160, Sopen08g013200, Sopen09g017740, Sopen04g017510, Sopen12g031440, Sopen06g004180, Sopen03g003900, Sopen05g017940, Sopen02g023160, Sopen02g010740, Sopen06g021480, Sopen06g015050, Sopen11g008140, Sopen00g001860, Sopen12g013330, Sopen04g018200, Sopen10g033040, Sopen01g018140,
Sopen07g031330, Sopen04g015400, Sopen07g009700, Sopen10g006440, Sopen00g002060, Sopen04g009920, Sopen06g011710, Sopen08g001500, Sopen11g012750, Sopen01g032610, Sopen06g006950, Sopen04g035520, Sopen07g007780, Sopen02g002300, Sopen04g036430, Sopen07g034730, Sopen09g010690, Sopen01g022860, Sopen08g021200, Sopen10g023040, Sopen03g023550, Sopen01g044310, Sopen10g020960, Sopen05g017440, Sopen09g007270,
Sopen04g031850, Sopen10g033660, Sopen03g039840, Sopen01g038310, Sopen06g015600, Sopen12g003320, Sopen05g011470, Sopen00g001820, Sopen08g021720, Sopen09g024650, Sopen07g006100, Sopen08g016690, Sopen11g022720, Sopen09g009480, Sopen08g002540, Sopen07g015470, Sopen01g029270, Sopen09g033880, Sopen09g009650, Sopen10g020580, Sopen03g018820, Sopen06g028230, Sopen01g031420, Sopen08g029520, Sopen04g023630,
Sopen10g026650, Sopen02g013790, Sopen03g003130, Sopen11g010100, Sopen04g007510, Sopen03g006010, Sopen01g022470, Sopen11g022960, Sopen06g010220, Sopen03g015840, Sopen10g012280, Sopen07g018080, Sopen02g032220, Sopen05g013720, Sopen01g045610, Sopen07g007610, Sopen04g011990, Sopen08g015090, Sopen05g033280, Sopen01g028530, Sopen04g011230, Sopen07g007220, Sopen08g008680, Sopen06g027270, Sopen01g009460,
Sopen07g013040, Sopen04g010010, Sopen03g037150, Sopen01g046480, Sopen09g031980, Sopen03g007690, Sopen01g020060, Sopen09g034010, Sopen06g014880, Sopen01g014990, Sopen01g012450, Sopen09g012950, Sopen02g019700, Sopen11g019070, Sopen12g022590, Sopen01g029360, Sopen05g012820, Sopen10g001500, Sopen03g007060, Sopen06g025900, Sopen04g001690, Sopen04g008800, Sopen10g016500, Sopen07g009710, Sopen06g029660,
Sopen07g004160, Sopen02g030310, Sopen08g030380, Sopen03g030300, Sopen03g016800, Sopen02g033470, Sopen03g020650, Sopen08g011490, Sopen08g028120, Sopen11g009450, Sopen11g014890, Sopen03g016780, Sopen02g022030, Sopen05g020330, Sopen02g015840, Sopen03g006610, Sopen07g004260, Sopen07g003150, Sopen01g030880, Sopen05g012800, Sopen09g004770, Sopen10g020060, Sopen03g036060, Sopen04g035400, Sopen01g035940,
Sopen09g035910, Sopen02g026840, Sopen08g007640, Sopen01g042040, Sopen12g021820, Sopen10g006130, Sopen11g023410, Sopen10g021420, Sopen05g001870, Sopen11g016140, Sopen07g009490, Sopen03g021170, Sopen01g028330, Sopen06g017700, Sopen01g009000, Sopen08g004550, Sopen08g001340, Sopen03g014150, Sopen02g038910, Sopen05g018020, Sopen00g002730, Sopen06g016690, Sopen09g024210, Sopen04g006290, Sopen03g025550,
Sopen01g047410, Sopen08g010460, Sopen05g009850, Sopen07g022550, Sopen12g023520, Sopen05g018290, Sopen08g012040, Sopen02g038820, Sopen01g009930, Sopen07g010750, Sopen05g034560, Sopen08g031310, Sopen07g021860, Sopen07g012740, Sopen06g033010, Sopen04g009640, Sopen03g013750, Sopen02g013290, Sopen04g032910, Sopen10g029840, Sopen12g015060, Sopen01g022660, Sopen05g015990, Sopen12g019510, Sopen00g006430,
Sopen06g010720, Sopen08g012980, Sopen04g023370, Sopen04g014900, Sopen04g002570, Sopen12g014010, Sopen01g009920, Sopen02g012980, Sopen06g020030, Sopen04g029570, Sopen10g023050, Sopen10g001480, Sopen07g032000, Sopen05g007260, Sopen04g003890, Sopen00g013850, Sopen08g031590, Sopen05g004300, Sopen10g010920, Sopen08g013350, Sopen06g015210, Sopen12g009610, Sopen07g018430, Sopen04g003800, Sopen08g025890,
Sopen02g013400, Sopen11g007460, Sopen08g013270, Sopen07g009520, Sopen10g024170, Sopen05g010490, Sopen01g037320, Sopen06g008290, Sopen12g018020, Sopen07g032890, Sopen00g014400, Sopen12g020670, Sopen03g037370, Sopen10g002090, Sopen06g010520, Sopen03g028190, Sopen03g019610, Sopen11g017730, Sopen03g037280, Sopen09g034970, Sopen02g006210, Sopen01g035570, Sopen12g021360, Sopen07g018530, Sopen01g048440,
Sopen03g003060, Sopen03g008520, Sopen06g014280, Sopen00g005110, Sopen10g004900, Sopen06g009830, Sopen09g016250, Sopen01g020720, Sopen02g026970, Sopen00g004640, Sopen03g017750, Sopen03g010880, Sopen07g033340, Sopen12g012330, Sopen12g023220, Sopen10g025140, Sopen03g015180, Sopen12g032850, Sopen01g023470, Sopen01g050320, Sopen04g027960, Sopen00g013780, Sopen12g004760, Sopen05g013380, Sopen05g027060,
Sopen11g018050, Sopen05g013110, Sopen05g001800, Sopen03g022610, Sopen05g033000, Sopen06g002500, Sopen05g020670, Sopen02g026960, Sopen11g008120, Sopen09g027290, Sopen12g005930, Sopen02g017470, Sopen06g019240, Sopen05g009030, Sopen09g018200, Sopen06g008250, Sopen06g024730, Sopen06g021340, Sopen04g026520, Sopen00g014360, Sopen02g004760, Sopen04g032030, Sopen02g008950, Sopen04g004160, Sopen06g030330,
Sopen10g017830, Sopen02g026850, Sopen10g025310, Sopen10g002630, Sopen12g014950, Sopen03g012030, Sopen08g019040, Sopen07g017200, Sopen10g005690, Sopen12g021430, Sopen01g003270, Sopen03g033810, Sopen08g026040, Sopen05g016530, Sopen02g010140, Sopen06g016650, Sopen10g010350, Sopen06g002230, Sopen04g005080, Sopen10g010430, Sopen00g009040, Sopen05g016460, Sopen04g004800, Sopen08g008480, Sopen01g003940,
Sopen08g024410, Sopen05g003110, Sopen10g023730, Sopen12g024480, Sopen08g006580, Sopen05g022030, Sopen05g008100, Sopen04g024990, Sopen06g016390, Sopen07g023190, Sopen08g005110, Sopen08g030760, Sopen01g005410, Sopen05g005080, Sopen10g029130, Sopen04g021300, Sopen11g020920, Sopen09g008810, Sopen01g012380, Sopen12g012160, Sopen04g001170, Sopen04g016370, Sopen04g031960, Sopen12g010120, Sopen11g016430,
Sopen03g020670, Sopen02g004070, Sopen05g028880, Sopen02g032340, Sopen04g032010, Sopen10g036160, Sopen03g005590, Sopen12g025380, Sopen06g016840, Sopen01g003080, Sopen05g032430, Sopen02g026790, Sopen12g012950, Sopen04g019720, Sopen08g005020, Sopen01g026350, Sopen03g001290, Sopen01g048370, Sopen11g025310, Sopen03g004560, Sopen07g001180, Sopen03g034890, Sopen04g022070, Sopen11g026000, Sopen06g012330,
Sopen06g009560, Sopen08g029650, Sopen07g026460, Sopen01g042020, Sopen02g036600, Sopen12g009840, Sopen05g008610, Sopen01g030570, Sopen04g009380, Sopen01g020790, Sopen11g017960, Sopen03g040780, Sopen03g030100, Sopen08g012340, Sopen11g004850, Sopen10g009820, Sopen01g023460, Sopen08g007680, Sopen11g006890, Sopen10g033220, Sopen00g012100, Sopen12g034510, Sopen00g003550, Sopen10g010500, Sopen12g014530,
Sopen00g005190, Sopen05g031990, Sopen04g035300, Sopen01g052650, Sopen08g014250, Sopen12g020700, Sopen03g014220, Sopen06g016260, Sopen04g029320, Sopen02g013750, Sopen02g025390, Sopen09g009640, Sopen02g009590, Sopen02g031080, Sopen03g014140, Sopen03g015680, Sopen02g032780, Sopen10g003430, Sopen05g017710, Sopen03g016550, Sopen10g024610, Sopen06g033600, Sopen03g025280, Sopen04g026820, Sopen12g011730,
Sopen12g033990, Sopen11g011770, Sopen01g041490, Sopen12g009810, Sopen05g013200, Sopen09g031020, Sopen06g012360, Sopen05g032780, Sopen03g014060, Sopen07g013070, Sopen08g025240, Sopen09g022950, Sopen08g011280, Sopen07g032610, Sopen04g009550, Sopen10g006080, Sopen05g009930, Sopen09g004410, Sopen01g021710, Sopen12g009800, Sopen10g007480, Sopen01g017190, Sopen04g016050, Sopen01g028960, Sopen12g006290,
Sopen03g010640, Sopen06g022260, Sopen04g010800, Sopen07g032380, Sopen07g021230, Sopen08g001740, Sopen06g009860, Sopen04g018970, Sopen03g031770, Sopen08g030780, Sopen06g025290, Sopen00g001260, Sopen02g035220, Sopen02g003630, Sopen03g003230, Sopen11g014840, Sopen12g025390, Sopen10g008820, Sopen07g023610, Sopen04g010600, Sopen09g011710, Sopen08g016540, Sopen11g017150, Sopen03g032290, Sopen08g027700,
Sopen10g027490, Sopen09g009600, Sopen03g036880, Sopen10g021380, Sopen08g012920, Sopen07g011720, Sopen12g024730, Sopen01g036030, Sopen05g028330, Sopen06g013430, Sopen12g028790, Sopen03g030600, Sopen01g032140, Sopen05g002860, Sopen11g017230, Sopen03g028930, Sopen05g026280, Sopen08g030490, Sopen05g005990, Sopen07g002340, Sopen05g012040, Sopen07g010500, Sopen07g008100, Sopen02g025630, Sopen03g015080,
Sopen05g033190, Sopen06g019910, Sopen07g009650, Sopen08g023160, Sopen01g004060, Sopen04g020490, Sopen09g021660, Sopen10g019400, Sopen05g025680, Sopen08g006960, Sopen02g037470, Sopen11g022900, Sopen02g009620, Sopen03g010460, Sopen04g030260, Sopen07g034150, Sopen10g009380, Sopen12g002460, Sopen05g015440, Sopen01g022980, Sopen02g006110, Sopen00g005590, Sopen09g011450, Sopen08g020070, Sopen10g025830,
Sopen07g012190, Sopen10g033980, Sopen06g025250, Sopen08g011480, Sopen11g003480, Sopen09g030440, Sopen09g033290, Sopen03g013720, Sopen10g030140, Sopen01g022780, Sopen04g033020, Sopen08g017290, Sopen01g037660, Sopen05g033730, Sopen04g002720, Sopen03g026660, Sopen08g012720, Sopen01g051340, Sopen09g020270, Sopen02g027100, Sopen02g019450, Sopen07g011070, Sopen12g034140, Sopen11g017830, Sopen10g012010,
Sopen08g008930, Sopen02g036890, Sopen01g046460, Sopen01g051750, Sopen09g017290, Sopen03g033690, Sopen04g028710, Sopen02g013690, Sopen10g031700, Sopen07g009080, Sopen09g019070, Sopen03g036910, Sopen02g004260, Sopen02g004140, Sopen11g028080, Sopen12g034580, Sopen10g019380, Sopen03g035330, Sopen01g002280, Sopen06g002590, Sopen03g025670, Sopen04g035630, Sopen08g025090, Sopen02g030210, Sopen06g034230,
Sopen07g009680, Sopen05g033200, Sopen02g038470, Sopen01g039550, Sopen02g014390, Sopen12g002250, Sopen02g034320, Sopen04g003870, Sopen10g026560, Sopen11g028920, Sopen05g015400, Sopen10g007370, Sopen07g006410, Sopen03g030550, Sopen11g022000, Sopen01g047990, Sopen12g017300, Sopen09g011410, Sopen01g017900, Sopen02g030940, Sopen10g030000, Sopen11g012430, Sopen04g010930, Sopen11g018480, Sopen04g007710,
Sopen12g010840, Sopen01g037630, Sopen03g011450, Sopen12g034960, Sopen08g012420, Sopen11g028280, Sopen03g015930, Sopen07g006670, Sopen00g001680, Sopen09g028020, Sopen06g028020, Sopen10g005310, Sopen08g007580, Sopen10g002330, Sopen04g011000, Sopen06g030190, Sopen11g018990, Sopen01g050920, Sopen08g027450, Sopen06g018380, Sopen03g037220, Sopen02g024850, Sopen01g043850, Sopen09g029570, Sopen06g030880,
Sopen07g004070, Sopen04g035060, Sopen11g012140, Sopen02g010190, Sopen06g020450, Sopen07g027660, Sopen01g035070, Sopen06g024590, Sopen12g021050, Sopen02g029440, Sopen01g047240, Sopen03g024840, Sopen10g006700, Sopen09g015960, Sopen07g033880, Sopen05g026720, Sopen12g002470, Sopen04g006350, Sopen06g002430, Sopen03g003620, Sopen08g013890, Sopen06g020930, Sopen10g014770, Sopen10g025610, Sopen05g019710,
Sopen01g026300, Sopen07g018770, Sopen07g019710, Sopen04g030280, Sopen05g002570, Sopen11g002290, Sopen09g019870, Sopen05g020310, Sopen12g032780, Sopen07g019700, Sopen11g009670, Sopen08g029150, Sopen12g019880, Sopen02g019120, Sopen05g030190, Sopen11g015660, Sopen01g018100, Sopen02g030870, Sopen03g029130, Sopen09g016820, Sopen01g040060, Sopen06g009670, Sopen07g023550, Sopen03g032680, Sopen02g019300,
Sopen12g020000, Sopen04g003850, Sopen07g020680, Sopen05g001700, Sopen10g017080, Sopen05g011420, Sopen07g016060, Sopen03g027080, Sopen09g036270, Sopen00g001280, Sopen09g034340, Sopen11g014430, Sopen12g002990, Sopen01g040190, Sopen03g041280, Sopen03g022820, Sopen03g011370, Sopen03g007510, Sopen07g013330, Sopen01g012000, Sopen10g014210, Sopen04g009360, Sopen03g039350, Sopen10g009370, Sopen02g030250,
Sopen04g034960, Sopen12g024400, Sopen10g034080, Sopen11g023230, Sopen11g014100, Sopen08g031120, Sopen06g026740, Sopen04g019430, Sopen04g015430, Sopen04g032850, Sopen04g002710, Sopen03g022960, Sopen03g013780, Sopen10g007910, Sopen06g027050, Sopen12g004180, Sopen03g035400, Sopen07g003120, Sopen07g002020, Sopen02g028630, Sopen06g012990, Sopen05g022970, Sopen12g027050, Sopen04g031470, Sopen01g014500,
Sopen04g025170, Sopen09g012780, Sopen09g024880, Sopen08g011030, Sopen03g018170, Sopen01g045400, Sopen11g021790, Sopen00g003140, Sopen10g016150, Sopen03g039910, Sopen05g027940, Sopen08g001390, Sopen10g015230, Sopen05g017620, Sopen08g021130, Sopen03g034570, Sopen03g037890, Sopen12g021930, Sopen01g022010, Sopen11g015910, Sopen01g044470, Sopen10g001870, Sopen05g011340, Sopen01g010210, Sopen03g026650,
Sopen08g028780, Sopen03g038670, Sopen03g011610, Sopen11g006990, Sopen10g014070, Sopen12g034350, Sopen09g019360, Sopen10g016240, Sopen10g026640, Sopen03g006940, Sopen06g016400, Sopen01g049820, Sopen08g030880, Sopen05g021020, Sopen12g006480, Sopen10g034480, Sopen00g014420, Sopen04g026240, Sopen03g037720, Sopen06g008650, Sopen07g022730, Sopen04g022420, Sopen12g014110, Sopen02g011520, Sopen06g007020,
Sopen10g017900, Sopen02g005230, Sopen07g014790, Sopen06g015220, Sopen10g011520, Sopen06g014100, Sopen12g034910, Sopen08g014240, Sopen12g014420, Sopen11g024160, Sopen10g003850, Sopen11g004570, Sopen09g018020, Sopen08g002620, Sopen06g030580, Sopen11g023710, Sopen02g026040, Sopen05g030240, Sopen09g015080, Sopen01g003580, Sopen07g011860, Sopen10g027730, Sopen04g016510, Sopen08g011000, Sopen04g005490,
Sopen03g038830, Sopen12g005070, Sopen02g036460, Sopen04g023580, Sopen01g050230, Sopen03g034010, Sopen07g002210, Sopen12g025020, Sopen12g008810, Sopen11g029000, Sopen06g029380, Sopen09g033400, Sopen06g027130, Sopen07g021220, Sopen04g017080, Sopen06g027390, Sopen10g013180, Sopen01g027720, Sopen02g012110, Sopen12g008100, Sopen04g004490, Sopen05g005690, Sopen02g008280, Sopen10g032440, Sopen03g032080,
Sopen00g002220, Sopen04g008600, Sopen03g013760, Sopen04g023970, Sopen08g003810, Sopen03g019840, Sopen12g010030, Sopen07g024590, Sopen07g007230, Sopen00g014430, Sopen08g016560, Sopen08g015130, Sopen12g033260, Sopen01g041340, Sopen05g025630, Sopen06g033760, Sopen02g027550, Sopen09g006080, Sopen03g003940, Sopen06g029860, Sopen01g049430, Sopen02g018650, Sopen03g024360, Sopen08g029360, Sopen08g025480,
Sopen01g021440, Sopen01g001820, Sopen09g003590, Sopen00g009030, Sopen01g015540, Sopen06g013850, Sopen09g018570, Sopen11g015050, Sopen06g028590, Sopen09g001450, Sopen00g006320, Sopen03g034710, Sopen01g045620, Sopen00g012230, Sopen08g007040, Sopen04g012470, Sopen11g021030, Sopen05g021450, Sopen07g018040, Sopen11g025800, Sopen01g051500, Sopen03g007500, Sopen03g011480, Sopen00g009670, Sopen02g024310,
Sopen12g027120, Sopen10g025620, Sopen11g007180, Sopen02g002230, Sopen09g019850, Sopen12g004000, Sopen03g006200, Sopen04g015360, Sopen06g026600, Sopen09g012040, Sopen04g001290, Sopen02g032960, Sopen07g015770, Sopen10g007940, Sopen11g027270, Sopen06g001580, Sopen01g021720, Sopen02g006620, Sopen02g009410, Sopen06g031500, Sopen12g020740, Sopen10g010970, Sopen01g029960, Sopen05g011240, Sopen10g004000
